# Biosynthesis of unsaturated fatty acids - Actinomadura graeca
KEGG pathway agra01040
Organism: Actinomadura graeca (Prokaryotes > Bacteria > Actinomycetota > Actinomadura)
The steps and any description are KEGG's general ones. This genome's genes are matched to them by orthology.
Only part of this genome's gene assignments is listed here.
Class: Metabolism > Lipid metabolism

Reactions
Palmitoyl-CoA => Hexadecanoic acid. Palmitoyl-CoA + H2O <=> CoA + Hexadecanoic acid (R01274, EC 3.1.2.20). Catalysed by acyl-CoA thioesterase II: tesB (AGRA3207_005956).
Octadecanoyl-[acyl-carrier protein] => Oleoyl-[acyl-carrier protein]. Octadecanoyl-[acyl-carrier protein] + 2 Reduced ferredoxin + Oxygen + 2 H+ <=> Oleoyl-[acyl-carrier protein] + 2 Oxidized ferredoxin + 2 H2O (R03370, EC 1.14.19.2). Catalysed by acyl-[acyl-carrier protein] desaturase: AGRA3207_004990, AGRA3207_006178.
